Path2Models BMID000000142254: Lysine degradation
Organism: Leishmania donovani
4 reactions and 5 genes.
The model assigns no subsystems; reactions are grouped by the KEGG pathway of their KEGG reaction, so a group may be only a fragment of its pathway. Arrows are two-way because the pipeline did not curate directions.

1. (S)-3-Hydroxybutanoyl-CoA hydro-lyase, EC 4.2.1.-, 4.2.1.116, 4.2.1.17, 4.2.1.55
   H2O + crotonoyl-CoA(4-) ⇌ (S)-3-hydroxybutanoyl-CoA(4-)  (intracellular)
   Genes: LDBPK_292420

2. 2-Oxoadipate:lipoamde 2-oxidoreductase(decarboxylating and acceptor-succinylating), EC 1.2.4.2
   2 H(+) + 2-oxoadipate(2-) + Enzyme N6-(lipoyl)lysine ⇌ CO(2) + [Dihydrolipoyllysine-residue succinyltransferase] S-glutaryldihydrolipoyllysine  (intracellular)
   Genes: LDBPK_270740 or LDBPK_363630

3. Glutaryl-CoA:dihydrolipoamide S-succinyltransferase, EC 2.3.1.61
   dihydrolipoylprotein + glutaryl-CoA(5-) ⇌ CoA + [Dihydrolipoyllysine-residue succinyltransferase] S-glutaryldihydrolipoyllysine  (intracellular)
   Genes: LDBPK_282600

4. Butanoyl-CoA:(acceptor) 2,3-oxidoreductase, EC 1.3.1.44, 1.3.8.1, 1.3.99.2
   H(+) + NADH(2-) + crotonoyl-CoA(4-) ⇌ butanoyl-CoA + NAD(+)  (intracellular)
   Genes: LDBPK_060910